MapMan bin: Secondary metabolism > phenolics > p-coumaroyl-CoA biosynthesis > phenylalanine ammonia lyase activity > phenylalanine ammonia lyase (PAL)
Species: Allium sativum
Database: MapMan bin assignment (PLAZA 5.0)
Identifier: 9.2.1.1.1
Parent bin: Secondary metabolism > phenolics > p-coumaroyl-CoA biosynthesis > phenylalanine ammonia lyase activity

Genes assigned to this bin (6):
- Asa8G05305
- Asa6G05769
- Asa8G05304
- Asa8G05310
- Asa8G05303
- Asa8G05307
